L-proline biosynthesis in Rossellomorea marisflavi

Class: Amino-acid biosynthesis. Proteins placed by automatic annotation (unreviewed entries).

Sub-pathway: L-glutamate 5-semialdehyde from L-glutamate
Step 1 of 2: glutamate 5-kinase (EC 2.7.2.11). Genes: proB (AF331_04415, A0A0M0GQN9)
  L-glutamate + ATP = L-glutamyl 5-phosphate + ADP [RHEA:14877]
Step 2 of 2: glutamate-5-semialdehyde dehydrogenase (EC 1.2.1.41). Genes: proA (AF331_04420, A0A0M0GQF7)
  L-glutamate 5-semialdehyde + phosphate + NADP(+) = L-glutamyl 5-phosphate + NADPH + H(+) [RHEA:19541]

Sub-pathway: L-glutamate 5-semialdehyde from L-ornithine
Step 1 of 1: ornithine aminotransferase (EC 2.6.1.13). Genes: rocD (AF331_17630, A0A0M0G3E4)
  a 2-oxocarboxylate + L-ornithine = L-glutamate 5-semialdehyde + an L-alpha-amino acid [RHEA:13877]

Sub-pathway: L-proline from L-glutamate 5-semialdehyde
Step 1 of 1: pyrroline-5-carboxylate reductase (EC 1.5.1.2). Genes: proC (AF331_02785, A0A0M0GNX7), proC (AF331_04410, A0A0M0GP88), proC (AF331_08900, A0A0M0GRS5)
  L-proline + NAD(+) = (S)-1-pyrroline-5-carboxylate + NADH + 2 H(+) [RHEA:14105]
  L-proline + NADP(+) = (S)-1-pyrroline-5-carboxylate + NADPH + 2 H(+) [RHEA:14109]
